# Galactose metabolism - Corynebacterium diphtheriae HC03
KEGG pathway cdr00052
Organism: Corynebacterium diphtheriae HC03 (Prokaryotes > Bacteria > Actinomycetota > Corynebacterium)
The steps and any description are KEGG's general ones. This genome's genes are matched to them by orthology.
Class: Metabolism > Carbohydrate metabolism

## Galactose degradation, Leloir pathway, galactose => alpha-D-glucose-1P (module M00632, complete in this genome)
(1) D-Galactose <=> alpha-D-Galactose (R10619, EC 5.1.3.3). Catalysed by aldose 1-epimerase: CDHC03_0915.
(2) alpha-D-Galactose => alpha-D-Galactose 1-phosphate. ATP + alpha-D-Galactose <=> ADP + alpha-D-Galactose 1-phosphate (R01092, EC 2.7.1.6). Catalysed by galactokinase: galK (CDHC03_0919), CDHC03_1572.
(3) alpha-D-Galactose 1-phosphate + UDP-glucose <=> UDP-alpha-D-galactose + D-Glucose 1-phosphate. UDP-glucose + alpha-D-Galactose 1-phosphate <=> D-Glucose 1-phosphate + UDP-alpha-D-galactose (R00955, EC 2.7.7.12). Catalysed by UDPglucose--hexose-1-phosphate uridylyltransferase: galT (CDHC03_0918).
(4) UDP-alpha-D-galactose <=> UDP-glucose. UDP-glucose <=> UDP-alpha-D-galactose (R00291, EC 5.1.3.2). Catalysed by UDP-glucose 4-epimerase: galE (CDHC03_1337).

## Further reactions
- UDP-alpha-D-galactose <=> UDP-alpha-D-galactofuranose (R00505, EC 5.4.99.9). Catalysed by UDP-galactopyranose mutase: glf (CDHC03_2089).
- D-Tagatose 6-phosphate <=> D-Tagatose 1,6-bisphosphate. D-Tagatose 6-phosphate + ATP <=> D-Tagatose 1,6-bisphosphate + ADP (R03236, EC 2.7.1.11). Catalysed by ATP-dependent phosphofructokinase / diphosphate-dependent phosphofructokinase: pfkA (CDHC03_0993).
- alpha-D-Glucose <=> alpha-D-Glucose 6-phosphate. ATP + alpha-D-Glucose <=> ADP + alpha-D-Glucose 6-phosphate (R01786, EC 2.7.1.2). Catalysed by glucokinase: CDHC03_0442, glk (CDHC03_1531).
- Sucrose => D-Glucose + D-Fructose. Sucrose + H2O <=> D-Fructose + D-Glucose (R00801, EC 3.2.1.20, 3.2.1.26). Catalysed by alpha-glucosidase: CDHC03_0456; beta-fructofuranosidase: CDHC03_0893.
- Raffinose => Melibiose. Raffinose + H2O <=> Melibiose + D-Fructose (R02410, EC 3.2.1.26). Catalysed by beta-fructofuranosidase: CDHC03_0893.
- Stachyose => D-Gal alpha 1->6D-Gal alpha 1->6D-Glucose. Stachyose + H2O <=> D-Gal alpha 1->6D-Gal alpha 1->6D-Glucose + D-Fructose (R03635, EC 3.2.1.26). Catalysed by beta-fructofuranosidase: CDHC03_0893.
- D-Glucose 1-phosphate <=> UDP-glucose. UTP + D-Glucose 1-phosphate <=> Diphosphate + UDP-glucose (R00289, EC 2.7.7.9). Catalysed by UTP--glucose-1-phosphate uridylyltransferase: galU (CDHC03_0773).
- D-Glucose 1-phosphate <=> alpha-D-Glucose 6-phosphate (R00959, EC 5.4.2.2). Catalysed by phosphoglucomutase: pgm (CDHC03_1765).

## Compounds on the reference map, across all species
UDP-glucose; D-Glucose; UDP-alpha-D-galactose; D-Fructose 6-phosphate; Sucrose; D-Fructose; D-Glucose 1-phosphate; Glycerone phosphate; Glycerol; D-Glyceraldehyde 3-phosphate; D-Galactose; myo-Inositol; D-Mannose; Lactose; alpha-D-Glucose; alpha-D-Galactose 1-phosphate; Raffinose; D-Glyceraldehyde; alpha-D-Glucose 6-phosphate; D-Sorbitol; D-Tagatose; D-Galactonate; alpha-D-Galactose; D-Tagatose 6-phosphate; D-Galactose 6-phosphate; N-Acetyl-D-galactosamine; 2-Dehydro-3-deoxy-D-galactonate; alpha-D-Galactosyl-(1->3)-1D-myo-inositol; 2-Dehydro-3-deoxy-6-phospho-D-galactonate; Stachyose; Galactitol; D-Galactosamine; D-Galactono-1,5-lactone; D-Galactono-1,4-lactone; UDP-alpha-D-galactofuranose; D-Tagatose 1,6-bisphosphate; Lactose 6'-phosphate; Melibiitol; Epimelibiose; 3-beta-D-Galactosyl-sn-glycerol; Melibiose; D-Gal alpha 1->6D-Gal alpha 1->6D-Glucose; Galactan; Galactitol 1-phosphate; N-Acetyl-D-galactosamine 6-phosphate; D-Galactosamine 6-phosphate

## Modules complete in this genome
- Galactose degradation, Leloir pathway, galactose => alpha-D-glucose-1P (M00632)
- UDP-Gal biosynthesis, Gal => UDP-Gal (M00554)
- UDP-Galf biosynthesis, UDP-Glc => UDP-Galf (M01004)

## Related pathways
- Glycolysis / Gluconeogenesis; Pentose phosphate pathway; Pentose and glucuronate interconversions; Fructose and mannose metabolism; Amino sugar and nucleotide sugar metabolism
